# Mycolic acid biosynthesis - Bradyrhizobium elkanii
KEGG pathway bel00074
Organism: Bradyrhizobium elkanii (Prokaryotes > Bacteria > Alphaproteobacteria > Bradyrhizobium)
Genes are placed on KEGG's reference pathway by orthology. The organism may not use every step.
Class: Metabolism > Lipid metabolism

Mycolic acids are alpha-alkyl, beta-hydroxy long-chain fatty acids, which are essential components of the cell walls of mycobacteria and related bacteria such as Nocardia and Rhodococcus. The structures of mycolic acids are composed of a meromycolic chain and an alpha-branch. Functional groups and carbon chain lengths vary depending on the genus, species and strain levels of bacteria. Corynebacteria also synthesize mycolic acids, called corynomycolic acids, which are shorter and less modified than mycobacterial mycolic acids. In mycobacteria, the biosynthetic pathway starts with de novo synthesis and elongation of fatty acids by FAS I and FAS II, respectively. FAS II products undergo further elongation, desaturation and modification to produce meromycolic acids, while carboxylation of very-long-chain acyl-CoA further elongated by FAS I yields carboxyacyl-CoA (alpha-branch). Mycolic beta-ketoester formed by condensation of the activated meromycolic chain and the carboxylated acyl chain, upon reduction, leads to the mature mycolate, TMM (trehalose monomycolate). Mycolyltransferase (Ag85) then catalyzes the transfer of a mycolate from TMM to the cell wall arabinogalactan and to other TMMs to form mAGP and TDM (trehalose dimycolate), respectively.

Reactions
  Acetyl-CoA => Malonyl-CoA. ATP + Acetyl-CoA + HCO3- <=> ADP + Orthophosphate + Malonyl-CoA (R00742, EC 6.4.1.2). Catalysed by acetyl-CoA/propionyl-CoA/long-chain acyl-CoA carboxylase, biotin carboxylase, biotin carboxyl carrier protein: mccA (BE61_77560).
  Malonyl-CoA + Acyl-carrier protein => Malonyl-[acyl-carrier protein]. Malonyl-CoA + Acyl-carrier protein <=> CoA + Malonyl-[acyl-carrier protein] (R01626, EC 2.3.1.39). Catalysed by [acyl-carrier-protein] S-malonyltransferase: fabD (BE61_61440).
  Very-long-chain acyl-CoA => Very-long-chain alpha-carboxyacyl-CoA. ATP + Very-long-chain acyl-CoA + HCO3- <=> ADP + Orthophosphate + Very-long-chain alpha-carboxyacyl-CoA (R13256, EC 6.4.1.-). Catalysed by acetyl-CoA/propionyl-CoA/long-chain acyl-CoA carboxylase, biotin carboxylase, biotin carboxyl carrier protein: mccA.
  Apo-[acyl-carrier protein] => Acyl-carrier protein. CoA + Apo-[acyl-carrier protein] <=> Adenosine 3',5'-bisphosphate + Acyl-carrier protein (R01625, EC 2.7.8.7). Catalysed by holo-[acyl-carrier protein] synthase: BE61_25410, acpS (BE61_50520).

Other genes on the map
  acpP (BE61_61420): acyl carrier protein [K02078]
